Organism: Sphingomonas montanisoli. Proteins placed by automatic annotation (unreviewed entries).

Sub-pathway: 5-aminolevulinate from glycine
Step 1 of 1: 5-aminolevulinate synthase (EC 2.3.1.37). Genes: hemA (FYJ91_18755, A0A5D9BZ00)
  succinyl-CoA + glycine + H(+) = 5-aminolevulinate + CO2 + CoA [RHEA:12921]

Sub-pathway: coproporphyrinogen-III from 5-aminolevulinate
Step 1 of 4: porphobilinogen synthase (EC 4.2.1.24). Genes: hemB (FYJ91_20125, A0A5D9BYD3)
  2 5-aminolevulinate = porphobilinogen + 2 H2O + H(+) [RHEA:24064]
Step 2 of 4: hydroxymethylbilane synthase (EC 2.5.1.61). Genes: hemC (FYJ91_14030, A0A5D9C2I5)
  4 porphobilinogen + H2O = hydroxymethylbilane + 4 NH4(+) [RHEA:13185]
Step 4 of 4: uroporphyrinogen decarboxylase (EC 4.1.1.37). Genes: hemE (FYJ91_15735, A0A5D9C550)
  uroporphyrinogen III + 4 H(+) = coproporphyrinogen III + 4 CO2 [RHEA:19865]

Sub-pathway: protoporphyrin-IX from protoporphyrinogen-IX
Step 1 of 1. Genes: FYJ91_15730 (A0A5D9C3X6)
  protoporphyrinogen IX + 3 A = protoporphyrin IX + 3 AH2 [RHEA:62000]

Pathway: protoporphyrin-IX biosynthesis (porphyrin-containing compound metabolism) in Sphingomonas montanisoli.
